Organism: Galdieria sulphuraria. Proteins placed by automatic annotation (unreviewed entries).

Sub-pathway: CTP from UDP
Step 2 of 2: CTP synthase (glutamine hydrolyzing) (EC 6.3.4.2). Genes: Gasu_02470 (M2Y8S4)
  UTP + L-glutamine + ATP + H2O = CTP + L-glutamate + ADP + phosphate + 2 H(+) [RHEA:26426]

Pathway: CTP biosynthesis via de novo pathway (pyrimidine metabolism) in Galdieria sulphuraria.
